L-phenylalanine biosynthesis in Actinacidiphila rubida

Class: Amino-acid biosynthesis. Proteins placed by automatic annotation (unreviewed entries).

Sub-pathway: phenylpyruvate from prephenate
Step 1 of 1: prephenate dehydratase (EC 4.2.1.51). Genes: SAMN05216267_100519 (A0A1H8GCW4)
  prephenate + H(+) = 3-phenylpyruvate + CO2 + H2O [RHEA:21648]
